Organism: Hydrogenoanaerobacterium saccharovorans. Proteins placed by automatic annotation (unreviewed entries).

Sub-pathway: (S)-tetrahydrodipicolinate from L-aspartate
Step 1 of 4: aspartate kinase (EC 2.7.2.4). Genes: SAMN05216180_1261 (A0A1H8AF34)
  L-aspartate + ATP = 4-phospho-L-aspartate + ADP [RHEA:23776]
Step 3 of 4: 4-hydroxy-tetrahydrodipicolinate synthase (EC 4.3.3.7). Genes: dapA (SAMN05216180_0764, A0A1H7ZPI2)
  L-aspartate 4-semialdehyde + pyruvate = (2S,4S)-4-hydroxy-2,3,4,5-tetrahydrodipicolinate + H2O + H(+) [RHEA:34171]
Step 4 of 4: 4-hydroxy-tetrahydrodipicolinate reductase (EC 1.17.1.8). Genes: dapB (SAMN05216180_0765, A0A1H7ZM88)
  (S)-2,3,4,5-tetrahydrodipicolinate + NAD(+) + H2O = (2S,4S)-4-hydroxy-2,3,4,5-tetrahydrodipicolinate + NADH + H(+) [RHEA:35323]
  (S)-2,3,4,5-tetrahydrodipicolinate + NADP(+) + H2O = (2S,4S)-4-hydroxy-2,3,4,5-tetrahydrodipicolinate + NADPH + H(+) [RHEA:35331]

Sub-pathway: DL-2,6-diaminopimelate from (S)-tetrahydrodipicolinate
Step 1 of 1: diaminopimelate dehydrogenase (EC 1.4.1.16). Genes: SAMN05216180_2478 (A0A1H8D2L5)
  meso-2,6-diaminopimelate + NADP(+) + H2O = (S)-2-amino-6-oxoheptanedioate + NH4(+) + NADPH + H(+) [RHEA:13561]

Sub-pathway: LL-2,6-diaminopimelate from (S)-tetrahydrodipicolinate (aminotransferase route)
Step 1 of 1: LL-diaminopimelate aminotransferase (EC 2.6.1.83). Genes: dapL (SAMN05216180_0496, A0A1H7Z8D2)
  (2S,6S)-2,6-diaminopimelate + 2-oxoglutarate = (S)-2,3,4,5-tetrahydrodipicolinate + L-glutamate + H2O + H(+) [RHEA:23988]

Sub-pathway: LL-2,6-diaminopimelate from (S)-tetrahydrodipicolinate (succinylase route)
Step 3 of 3: succinyl-diaminopimelate desuccinylase (EC 3.5.1.18). Genes: SAMN05216180_1706 (A0A1H8B4N0)
  N-succinyl-(2S,6S)-2,6-diaminopimelate + H2O = (2S,6S)-2,6-diaminopimelate + succinate [RHEA:22608]

Sub-pathway: DL-2,6-diaminopimelate from LL-2,6-diaminopimelate
Step 1 of 1: diaminopimelate epimerase (EC 5.1.1.7). Genes: dapF (SAMN05216180_0493, A0A1H7Z7Q4)
  (2S,6S)-2,6-diaminopimelate = meso-2,6-diaminopimelate [RHEA:15393]

Sub-pathway: L-lysine from DL-2,6-diaminopimelate
Step 1 of 1: diaminopimelate decarboxylase (EC 4.1.1.20). Genes: lysA (SAMN05216180_0465, A0A1H7Z7F2)
  meso-2,6-diaminopimelate + H(+) = L-lysine + CO2 [RHEA:15101]

Pathway: L-lysine biosynthesis via DAP pathway (amino-acid biosynthesis) in Hydrogenoanaerobacterium saccharovorans.
